Protoheme biosynthesis in Vreelandella maris

Class: Porphyrin-containing compound metabolism. Proteins placed by automatic annotation (unreviewed entries).

Sub-pathway: protoheme from protoporphyrin-IX
Step 1 of 1: protoporphyrin ferrochelatase (EC 4.98.1.1); coproporphyrin ferrochelatase (EC 4.99.1.9). Genes: hemH (HUO07_01225, A0A7Y6V7D8)
  heme b + 2 H(+) = protoporphyrin IX + Fe(2+) [RHEA:22584]
  Fe-coproporphyrin III + 2 H(+) = coproporphyrin III + Fe(2+) [RHEA:49572]

Not placed at a step:
Other members. Genes: HUO07_07290 (A0A7Y6RCE1)
